Galactose metabolism in Thermosediminibacter oceani DSM 16646

Class: Carbohydrate metabolism. Proteins placed by automatic annotation (unreviewed entries).

Member: UDP-glucose 4-epimerase (EC 5.1.3.2). Genes: Toce_0568 (D9S1R4)
  UDP-alpha-D-glucose = UDP-alpha-D-galactose [RHEA:22168]
